L-kynurenine degradation in Povalibacter uvarum

Class: Amino-acid degradation. Proteins placed by automatic annotation (unreviewed entries).

Sub-pathway: L-alanine and anthranilate from L-kynurenine
Step 1 of 1: kynureninase (EC 3.7.1.3). Genes: kynU (HNQ60_003250, A0A841HPV8)
  3-hydroxy-L-kynurenine + H2O = 3-hydroxyanthranilate + L-alanine + H(+) [RHEA:25143]
  L-kynurenine + H2O = anthranilate + L-alanine + H(+) [RHEA:16813]
